DNA replication in Nicator chloris

Class: Genetic information processing. Proteins placed by automatic annotation (unreviewed entries).

Member: ribonucleoside-diphosphate reductase (EC 1.17.4.1). Genes: Rrm1_1 (NICCHL_R12086, A0A852HM04)
  a 2'-deoxyribonucleoside 5'-diphosphate + [thioredoxin]-disulfide + H2O = a ribonucleoside 5'-diphosphate + [thioredoxin]-dithiol [RHEA:23252]
